Chlorella Ohadii GEM (fayazsoleymani/c_ohadii_GEM): protein N-glycosylation initial phase (eukaryotic)
Organism: Chlorella ohadii
15 reactions and 27 genes.

- CPD-171 + CPD-5164 → CPD-5165 + DOLICHOLP + H+ in the endoplasmicReticulum. dolichyl-P-Man:Man5GlcNAc2-PP-dolichol alpha-1,3-mannosyltransferase (EC 2.4.1.258), encoded by KAI7843696.1. KEGG R06258.
- NAD+ + phosphate + D-glyceraldehyde 3-phosphate → 3-phospho-D-glyceroyl phosphate + NADH + H+ in the cytoplasm. glyceraldehyde-3-phosphate dehydrogenase;NAD-dependent glyceraldehyde-3-phosphate dehydrogenase;glyceraldehyde 3-phosphate dehydrogenase;NAD+-dependent glyceraldehyde-3-phosphate dehydrogenase (EC 1.2.1.12), encoded by KAI7835402.1 or KAI7839438.1 or KAI7837751.1 or KAI7835403.1. KEGG R01061.
- GDP + ATP → GTP + ADP in the cytoplasm. GDP kinase (EC 2.7.4.6), encoded by (KAI7844367.1 and KAI7845218.1 and KAI7845554.1) or KAI7839914.1 or KAI7840054.1. KEGG R00330.
- 3,4-dihydroxyphenylglycolaldehyde + NAD+ + H2O → 3,4-dihydroxymandelate + NADH + 2 H+ in the cytoplasm. 3,4-dihydroxyphenylglycolaldehyde dehydrogenase (EC 1.2.1.3), encoded by KAI7843054.1 or KAI7845087.1. KEGG R04882.
- 2-oxoglutarate + 6-dehydroguadinomine B + oxygen → CO2 + guadinomine B + succinate in the cytoplasm. 6-dehydroguadinomine B 6-hydroxylase, encoded by KAI7843361.1.
- leukotriene B4 + oxygen + Red-NADPH-Hemoprotein-Reductases → 20-hydroxy-leukotriene B4 + H2O + Ox-NADPH-Hemoprotein-Reductases in the endoplasmicReticulum. leukotriene B4 omega-hydroxylase (EC 1.14.14.94), encoded by KAI7837525.1. KEGG R03866.
- Acyl-carrier protein + ATP + Long-Chain-Fatty-Acids → AMP + Long-Chain-Acyl-ACPs + diphosphate in the cytoplasm. long-chain-fatty-acidmdash[acyl-carrier-protein] ligase (EC 6.2.1.20), encoded by KAI7835839.1 or KAI7845921.1. KEGG R01406.
- 2-Octenoyl-ACPs + H+ + NADH → Octanoyl-ACPs + NAD+ in the chloroplast. octanoyl-[acp] reductase;octanoyl-[acyl-carrier-protein] reductase (EC 1.3.1.9), encoded by KAI7843055.1. KEGG R04958.
- CPD-5161 + GDP-alpha-D-mannose → CPD-5162 + H+ + GDP in the endoplasmicReticulum. GDP-Man:Man2GlcNAc2-PP-dolichol alpha-1,6-mannosyltransferase (EC 2.4.1.257), encoded by KAI7838273.1. KEGG R06238.
- NADPH + Ox-Thioredoxin + H+ → NADP+ + Red-Thioredoxin in the cytoplasm. thioredoxin reductase (EC 1.8.1.9), encoded by (KAI7844094.1 and KAI7845690.1) or KAI7841322.1. KEGG R02016.
- H+ + sulfite + UDP-alpha-D-glucose → H2O + UDP-alpha-D-sulfoquinovopyranose in the chloroplast. UDP-sulfoquinovose synthase (EC 3.13.1.1), encoded by KAI7836992.1. KEGG R05775.
- 3 oxygen + 3 Red-NADPH-Hemoprotein-Reductases + lanosterol → 4,4-dimethyl-5-alpha-cholesta-8,14,24-trien-3-beta-ol + H+ + 4 H2O + 3 Ox-NADPH-Hemoprotein-Reductases + formate in the endoplasmicReticulum. lanosterol 14a-demethylase;lanosterol 14alpha-demethylase (EC 1.14.14.154), encoded by KAI7840258.1. KEGG R05640.
- trans-aconitate + S-adenosyl-L-methionine → S-adenosyl-L-homocysteine + (E)-2-(methoxycarbonylmethyl)butenedioate in the cytoplasm. S-adenosyl-L-methionine:(E)-prop-1-ene-1,2,3-tricarboxylate (EC 2.1.1.145), encoded by KAI7845082.1 or KAI7839077.1. KEGG R05764.
- 24-methylidenelophenol + S-adenosyl-L-methionine → 24-ethylidenelophenol + H+ + S-adenosyl-L-homocysteine in the endoplasmicReticulum. 24-methylenesterol C-methyltransferase;sterol methyltransferase;24-methylenelophenol-C24-methyltransferase;sterol 24C methyltransferase (EC 2.1.1.143), encoded by KAI7841432.1. KEGG R05776.
- H+ + NADH-P-OR-NOP + 2 (2E,6E)-farnesyl diphosphate → squalene + 2 diphosphate + NAD-P-OR-NOP in the endoplasmicReticulum. squalene synthase (EC 2.5.1.21), encoded by KAI7843282.1. KEGG R06223.